Tetrahydrofolate interconversion in Swingsia samuiensis

Class: One-carbon metabolism. Proteins placed by automatic annotation (unreviewed entries).

Member: glycine hydroxymethyltransferase (EC 2.1.2.1); D-alanine 2-hydroxymethyltransferase (EC 2.1.2.7). Genes: glyA (E3D00_09920, A0A4Y6UN97)
  (6R)-5,10-methylene-5,6,7,8-tetrahydrofolate + glycine + H2O = (6S)-5,6,7,8-tetrahydrofolate + L-serine [RHEA:15481]
  (6R)-5,10-methylene-5,6,7,8-tetrahydrofolate + D-alanine + H2O = 2-methylserine + (6S)-5,6,7,8-tetrahydrofolate [RHEA:10064]
Member: methylenetetrahydrofolate dehydrogenase (NADP(+)) (EC 1.5.1.5); methenyltetrahydrofolate cyclohydrolase (EC 3.5.4.9). Genes: folD (E3D00_05405, A0A4Y6UHL5)
  (6R)-5,10-methylene-5,6,7,8-tetrahydrofolate + NADP(+) = (6R)-5,10-methenyltetrahydrofolate + NADPH [RHEA:22812]
  (6R)-5,10-methenyltetrahydrofolate + H2O = (6R)-10-formyltetrahydrofolate + H(+) [RHEA:23700]
Other members. Genes: E3D00_05410 (A0A4Y6UJ22)
